Cysteine and methionine metabolism - Cycloclasticus zancles
KEGG pathway cza00270
Organism: Cycloclasticus zancles (Prokaryotes > Bacteria > other Gammaproteobacteria > Cycloclasticus)
Genes are placed on KEGG's reference pathway by orthology. The organism may not use every step.
Class: Metabolism > Amino acid metabolism

Cysteine and methionine are sulfur-containing amino acids. Cysteine is synthesized from serine through different pathways in different organism groups. In bacteria and plants, cysteine is converted from serine (via acetylserine) by transfer of hydrogen sulfide. In animals, methionine-derived homocysteine is used as sulfur source and its condensation product with serine (cystathionine) is converted to cysteine. Cysteine is metabolized to pyruvate in multiple routes. Methionine is an essential amino acid, which animals cannot synthesize. In bacteria and plants, methionine is synthesized from aspartate. S-Adenosylmethionine (SAM), synthesized from methionine and ATP, is a methyl group donor in many important transfer reactions including DNA methylation for regulation of gene expression. SAM may also be used to regenerate methionine in the methionine salvage pathway.

Cysteine biosynthesis, serine => cysteine (module M00021, complete in this genome)
(1) L-Serine <=> O-Acetyl-L-serine. L-Serine + Acetyl-CoA <=> O-Acetyl-L-serine + CoA (R00586, EC 2.3.1.30). Catalysed by serine O-acetyltransferase: CYCME_1166, cysE (CYCME_1416).
(2) O-Acetyl-L-serine + Hydrogen sulfide => L-Cysteine. O-Acetyl-L-serine + Hydrogen sulfide <=> L-Cysteine + Acetate (R00897, EC 2.5.1.47). Catalysed by cysteine synthase: cysK (CYCME_0845).

Methionine biosynthesis, aspartate => homoserine => methionine (module M00017, partly present)
(1) L-Aspartate => 4-Phospho-L-aspartate. ATP + L-Aspartate <=> ADP + 4-Phospho-L-aspartate (R00480, EC 2.7.2.4). Catalysed by aspartate kinase: lysC (CYCME_1713), lysC2 (CYCME_1718).
(2) 4-Phospho-L-aspartate => L-Aspartate 4-semialdehyde. L-Aspartate 4-semialdehyde + Orthophosphate + NADP+ <=> 4-Phospho-L-aspartate + NADPH + H+ (R02291, EC 1.2.1.11). Catalysed by aspartate-semialdehyde dehydrogenase: asd (CYCME_1072).
(3) L-Aspartate 4-semialdehyde <=> L-Homoserine. L-Homoserine + NAD+ <=> L-Aspartate 4-semialdehyde + NADH + H+ (R01773, EC 1.1.1.3). Catalysed by homoserine dehydrogenase: thrA (CYCME_1556). Alternatively: L-Homoserine + NADP+ <=> L-Aspartate 4-semialdehyde + NADPH + H+ (R01775, EC 1.1.1.3). Catalysed by homoserine dehydrogenase: thrA.
(4) L-Homoserine <=> O-Succinyl-L-homoserine. Succinyl-CoA + L-Homoserine <=> CoA + O-Succinyl-L-homoserine (R01777, EC 2.3.1.46). Catalysed by homoserine O-acetyltransferase/O-succinyltransferase: metX (CYCME_0043).
(5) O-Succinyl-L-homoserine => L-Cystathionine. Reaction R03260. No gene is listed for this step.
(6) From the product of step 3: L-Homoserine => O-Phospho-L-homoserine. Reaction R01771. No gene is listed for this step.
(7) O-Phospho-L-homoserine => L-Cystathionine. Reaction R13363. No gene is listed for this step.
(8) L-Cystathionine => L-Homocysteine. Reaction R01286. No gene is listed for this step.
(9) L-Homocysteine => L-Methionine. 5-Methyltetrahydrofolate + L-Homocysteine <=> Tetrahydrofolate + L-Methionine (R00946, EC 2.1.1.13). Catalysed by 5-methyltetrahydrofolate--homocysteine methyltransferase: metH (CYCME_0546). Alternatively: 5-Methyltetrahydropteroyltri-L-glutamate + L-Homocysteine <=> Tetrahydropteroyltri-L-glutamate + L-Methionine (R04405, EC 2.1.1.14). Catalysed by 5-methyltetrahydropteroyltriglutamate--homocysteine methyltransferase: metE (CYCME_1690).

Methionine degradation (module M00035, partly present)
(1) L-Methionine => S-Adenosyl-L-methionine. Orthophosphate + Diphosphate + S-Adenosyl-L-methionine <=> ATP + L-Methionine + H2O (R00177, EC 2.5.1.6). Catalysed by S-adenosylmethionine synthetase: CYCME_0262.
(2) S-Adenosyl-L-methionine => S-Adenosyl-L-homocysteine. Reaction R04858. No gene is listed for this step.
(3) S-Adenosyl-L-homocysteine => L-Homocysteine. S-Adenosyl-L-homocysteine + H2O <=> Adenosine + L-Homocysteine (R00192, EC 3.13.2.1). Catalysed by adenosylhomocysteinase: CYCME_0263.
(4) L-Serine + L-Homocysteine => L-Cystathionine. Reaction R01290. No gene is listed for this step.

Further reactions
- 5'-Methylthioadenosine => S-Methyl-5-thio-D-ribose 1-phosphate. 5'-Methylthioadenosine + Orthophosphate <=> Adenine + S-Methyl-5-thio-D-ribose 1-phosphate (R01402, EC 2.4.2.28). Catalysed by purine-nucleoside/S-methyl-5'-thioadenosine phosphorylase / adenosine deaminase: CYCME_2366.
- Methanethiol => L-Methionine. O-Acetyl-L-homoserine + Methanethiol <=> L-Methionine + Acetate (R00651, EC 2.5.1.49). Catalysed by O-acetylhomoserine (thiol)-lyase: CYCME_0290.
- 5'-Methylthioadenosine => 5'-S-Methyl-5'-thioinosine. 5'-Methylthioadenosine + H2O <=> 5'-S-Methyl-5'-thioinosine + Ammonia (R09660, EC 3.5.4.31). Catalysed by 5-methylthioadenosine/S-adenosylhomocysteine deaminase: CYCME_1172.
- 5'-S-Methyl-5'-thioinosine => S-Methyl-5-thio-D-ribose 1-phosphate. 5'-S-Methyl-5'-thioinosine + Orthophosphate <=> Hypoxanthine + S-Methyl-5-thio-D-ribose 1-phosphate (R09668, EC 2.4.2.44). Catalysed by 5'-methylthioinosine phosphorylase: CYCME_1746.
- S-Inosyl-L-homocysteine => S-Adenosyl-L-homocysteine. S-Adenosyl-L-homocysteine + H2O <=> S-Inosyl-L-homocysteine + Ammonia (R00193, EC 3.5.4.28). Catalysed by 5-methylthioadenosine/S-adenosylhomocysteine deaminase: CYCME_1172.
- L-Homoserine => O-Acetyl-L-homoserine. Acetyl-CoA + L-Homoserine <=> CoA + O-Acetyl-L-homoserine (R01776, EC 2.3.1.31). Catalysed by homoserine O-acetyltransferase/O-succinyltransferase: metX.
- O-Acetyl-L-homoserine => L-Homocysteine. O-Acetyl-L-homoserine + Hydrogen sulfide <=> L-Homocysteine + Acetate (R01287, EC 2.5.1.49). Catalysed by O-acetylhomoserine (thiol)-lyase: CYCME_0290.
- O-Acetyl-L-homoserine => L-Homocysteine. O-Acetyl-L-homoserine + Thiosulfate + Thioredoxin + H+ <=> L-Homocysteine + Sulfite + Thioredoxin disulfide + Acetate (R02026). Catalysed by O-acetylhomoserine (thiol)-lyase: CYCME_0290.
- 2-Oxobutanoate <=> (S)-2-Aminobutanoate. (S)-2-Aminobutanoate + 2-Oxoglutarate <=> 2-Oxobutanoate + L-Glutamate (R10991, EC 2.6.1.42). Catalysed by branched-chain amino acid aminotransferase: ilvE (CYCME_0676).
- (S)-2-Aminobutanoate => gamma-L-Glutamyl-L-2-aminobutyrate. ATP + L-Glutamate + (S)-2-Aminobutanoate <=> ADP + Orthophosphate + gamma-L-Glutamyl-L-2-aminobutyrate (R10993, EC 6.3.2.2). Catalysed by glutamate---cysteine ligase: gshA (CYCME_0776).
- gamma-L-Glutamyl-L-2-aminobutyrate => Ophthalmate. ATP + gamma-L-Glutamyl-L-2-aminobutyrate + Glycine <=> ADP + Orthophosphate + Ophthalmate (R10994, EC 6.3.2.3). Catalysed by glutathione synthase: CYCME_0269.
- O-Succinyl-L-homoserine => L-Homocysteine. O-Succinyl-L-homoserine + Hydrogen sulfide <=> L-Homocysteine + Succinate (R01288, EC 2.5.1.-). Catalysed by O-succinylhomoserine sulfhydrylase: metZ (CYCME_1509).
- 3-Sulfino-L-alanine => 3-Sulfinylpyruvate. 3-Sulfino-L-alanine + 2-Oxoglutarate <=> 3-Sulfinylpyruvate + L-Glutamate (R02619, EC 2.6.1.1). Catalysed by aspartate aminotransferase: aspC2 (CYCME_1822).
- L-Cysteine <=> Mercaptopyruvate. L-Cysteine + 2-Oxoglutarate <=> Mercaptopyruvate + Glutamate (R00896, EC 2.6.1.1). Catalysed by aspartate aminotransferase: aspC2.
- L-Cysteate <=> 3-Sulfopyruvate. L-Cysteate + 2-Oxoglutarate <=> 3-Sulfopyruvate + L-Glutamate (R02433, EC 2.6.1.1). Catalysed by aspartate aminotransferase: aspC2.
- O-Phospho-L-serine <=> 3-Phosphonooxypyruvate. O-Phospho-L-serine + 2-Oxoglutarate <=> 3-Phosphonooxypyruvate + L-Glutamate (R04173, EC 2.6.1.52). Catalysed by phosphoserine aminotransferase: serC (CYCME_1913).
- 3-Phosphonooxypyruvate <=> 3-Phospho-D-glycerate. 3-Phospho-D-glycerate + NAD+ <=> 3-Phosphonooxypyruvate + NADH + H+ (R01513, EC 1.1.1.95). Catalysed by D-3-phosphoglycerate dehydrogenase / 2-oxoglutarate reductase: serA (CYCME_1912).
- O-Phospho-L-serine => L-Cysteine. O-Phospho-L-serine + Hydrogen sulfide <=> L-Cysteine + Orthophosphate (R07274, EC 2.5.1.47). Catalysed by cysteine synthase: cysK.
- O-Acetyl-L-serine => S-Sulfo-L-cysteine. O-Acetyl-L-serine + Thiosulfate <=> S-Sulfo-L-cysteine + Acetate (R03132, EC 2.5.1.144). Catalysed by S-sulfo-L-cysteine synthase (O-acetyl-L-serine-dependent): cysM (CYCME_1752).
- (2R)-3-Sulfolactate <=> 3-Sulfopyruvate. (2R)-3-Sulfolactate + NAD+ <=> 3-Sulfopyruvate + NADH + H+ (R07136, EC 1.1.1.37). Catalysed by malate dehydrogenase: mdh (CYCME_1020).

Modules complete in this genome
- Cysteine biosynthesis, serine => cysteine (M00021)
